Pathway: Nucleotide excision repair - Skermanella rosea
KEGG pathway sroe03420
Organism: Skermanella rosea (Prokaryotes > Bacteria > Alphaproteobacteria > Skermanella)
Derived from the reference map by orthology, which does not show that the pathway is active here.
Class: Genetic Information Processing > Replication and repair

Nucleotide excision repair (NER) is a mechanism to recognize and repair bulky DNA damage caused by compounds, environmental carcinogens, and exposure to UV-light. In humans hereditary defects in the NER pathway are linked to at least three diseases: xeroderma pigmentosum (XP), Cockayne syndrome (CS), and trichothiodystrophy (TTD). The repair of damaged DNA involves at least 30 polypeptides within two different sub-pathways of NER known as transcription-coupled repair (TCR-NER) and global genome repair (GGR-NER). TCR refers to the expedited repair of lesions located in the actively transcribed strand of genes by RNA polymerase II (RNAP II). In GGR-NER the first step of damage recognition involves XPC-hHR23B complex together with XPE complex (in prokaryotes, uvrAB complex). The following steps of GGR-NER and TCR-NER are similar.

## Genes
* ligA (JL101_020395): NAD-dependent DNA ligase LigA [K01972; EC 6.5.1.2]
* polA (JL101_024900): DNA polymerase I [K02335; EC 2.7.7.7]
* JL101_008135: UvrD-helicase domain-containing protein [K03657; EC 5.6.2.4]
* uvrA (JL101_013800): excinuclease ABC subunit UvrA [K03701]
* uvrB (JL101_019625): excinuclease ABC subunit UvrB [K03702]
* uvrC (JL101_019825): excinuclease ABC subunit UvrC [K03703]
* JL101_007745: DEAD\/DEAH box helicase [K03723; EC 5.6.2.4]
* mfd (JL101_010490): transcription-repair coupling factor [K03723; EC 5.6.2.4]
